Organism: Mus musculus (translated from human by orthology)
Evidence: text mining, prediction, high-throughput screens or automatic expansion of pathway diagrams; not curated as such by hand

Text-mined or predicted regulation:
1. Transcription factors without a cited paper, each regulates transcription of [this gene product]: Ctcf, Egr1 [PAZAR, DoRothEA confidence D]; Mbd2, Zbtb7a [ReMap, DoRothEA confidence D]

Target: Garem2
Identifier: Q6PAJ3
Protein name: GRB2-associated and regulator of MAPK protein 2